L-methionine degradation III in Oribacterium sp. NK2B42
Subsystem of Oribacterium_sp._NK2B42_[OrispNK2B42_FD]-draft (thh32/MiMiC2), a genome-scale metabolic model of Oribacterium sp. NK2B42. It holds 19 reactions and 2 genes.

reaction | equation | compartment | EC | gene rule | PMID
Ethanol:NAD+ oxidoreductase | NAD + Ethanol ⇌ H+ + NADH + Acetaldehyde | cytosol | 1.1.1.1 | scaffold00024_26305_25106 | -
Glycerol:NAD+ oxidoreductase | NAD + Glycerol ⇌ H+ + NADH + D-Glyceraldehyde | cytosol | 1.1.1.1 | scaffold00024_26305_25106 | -
Retinol:NAD+ oxidoreductase | NAD + Retinol ⇌ H+ + NADH + Retinal | cytosol | 1.1.1.1 | scaffold00024_26305_25106 | -
Propane-1,3-diol:NAD+ 1-oxidoreductase | H+ + NADH + Propanal ⇌ NAD + Optal | cytosol | 1.1.1.202 | scaffold00006_28590_29630 or scaffold00024_26305_25106 | -
Phenylethylalcohol:NAD+ oxidoreductase | NAD + 2-phenylethanol ⇌ H+ + NADH + alpha-Tolualdehyde | cytosol | 1.1.1.1 | scaffold00024_26305_25106 | -
4-Hydroxyphenylethanol:NAD+ oxidoreductase | NAD + Tyrosol ⇌ H+ + NADH + 4-Hydroxyphenylacetaldehyde | cytosol | 1.1.1.1 | scaffold00024_26305_25106 | -
rxn03282 | NAD + 5beta-Cholestane-3alpha,7alpha,26-triol ⇌ H+ + NADH + 3alpha,7alpha-Dihydroxy-5beta-cholestan-26-al | cytosol | 1.1.1.1 | scaffold00024_26305_25106 | -
3,4-Dihydroxyphenylethyleneglycol:NAD+ oxidoreductase | NAD + 3,4-Dihydroxyphenylethyleneglycol ⇌ H+ + NADH + 3,4-Dihydroxymandelaldehyde | cytosol | 1.1.1.1 | scaffold00024_26305_25106 | -
3-Methylbutanol:NAD(P) oxidoreductase | NAD + Isoamyl alcohol ⇌ H+ + NADH + 3-Methylbutanal | cytosol | 1.1.1.1 | scaffold00024_26305_25106 | -
1-hydroxymethylnaphthalene:NAD+ oxidoreductase | NAD + 1-Naphthalenemethanol ⇌ H+ + NADH + 1-Naphthaldehyde | cytosol | 1.1.1.1 | scaffold00024_26305_25106 | -
(2-naphthyl)methanol:NAD+ oxidoreductase | NAD + (2-Naphthyl)methanol ⇌ H+ + NADH + 2-Naphthaldehyde | cytosol | 1.1.1.1 | scaffold00024_26305_25106 | -
Trichloroethanol:NAD+ oxidoreductase | H+ + NADH + Chloral hydrate → H2O + NAD + Trichloroethanol | cytosol | 1.1.1.1 | scaffold00024_26305_25106 | -
choline dehydrogenase | NAD + Choline → H+ + NADH + Betaine aldehyde | cytosol | 1.1.1.1 | scaffold00024_26305_25106 | -
rxn12191 | NADP + Choline ⇌ H+ + NADPH + Betaine aldehyde | cytosol | 1.1.1.1 | scaffold00024_26305_25106 | -
alcophosphamide:NAD+ oxidoreductase | H+ + NADH + Aldophosphamide ⇌ NAD + Alcophosphamide | cytosol | 1.1.1.1 | scaffold00024_26305_25106 | -
2-phenyl-1,3-propanediol monocarbamate:NAD+ oxidoreductase | NAD + 2-Phenyl-1,3-propanediol monocarbamate ⇌ H+ + NADH + 3-Carbamoyl-2-phenylpropionaldehyde | cytosol | 1.1.1.1 | scaffold00024_26305_25106 | -
4-hydroxy-5-phenyltetrahydro-1,3-oxazin-2-one:NAD+ oxidoreductase | NAD + 4-Hydroxy-5-phenyltetrahydro-1,3-oxazin-2-one ⇌ H+ + NADH + 5-Phenyl-1,3-oxazinane-2,4-dione | cytosol | 1.1.1.1 | scaffold00024_26305_25106 | -
trans-3-Chloro-2-propene-1-ol:NAD+ oxidoreductase | NAD + trans-3-Chloro-2-propene-1-ol ⇌ H+ + NADH + 3-Chloroallyl aldehyde | cytosol | 1.1.1.1 | scaffold00024_26305_25106 | -
cis-3-Chloro-2-propene-1-ol:NAD+ oxidoreductase | NAD + cis-3-Chloro-2-propene-1-ol ⇌ H+ + NADH + cis-3-Chloroallyl aldehyde | cytosol | 1.1.1.1 | scaffold00024_26305_25106 | -